# Phenylalanine, tyrosine and tryptophan biosynthesis - Roseobacter fucihabitans
KEGG pathway rfu00400
Organism: Roseobacter fucihabitans (Prokaryotes > Bacteria > Alphaproteobacteria > Roseobacter)
Derived from the reference map by orthology, which does not show that the pathway is active here.
Class: Metabolism > Amino acid metabolism

Shikimate pathway, phosphoenolpyruvate + erythrose-4P => chorismate (module M00022, complete in this genome)
Step 1: Phosphoenolpyruvate + D-Erythrose 4-phosphate => 2-Dehydro-3-deoxy-D-arabino-heptonate 7-phosphate. Phosphoenolpyruvate + D-Erythrose 4-phosphate + H2O <=> 2-Dehydro-3-deoxy-D-arabino-heptonate 7-phosphate + Orthophosphate (R01826, EC 2.5.1.54). Catalysed by 3-deoxy-7-phosphoheptulonate synthase: aroH (ROLI_020620).
Step 2: 2-Dehydro-3-deoxy-D-arabino-heptonate 7-phosphate => 3-Dehydroquinate. 2-Dehydro-3-deoxy-D-arabino-heptonate 7-phosphate <=> 3-Dehydroquinate + Orthophosphate (R03083, EC 4.2.3.4). Catalysed by 3-dehydroquinate synthase: aroB (ROLI_023530).
Step 3: 3-Dehydroquinate <=> 3-Dehydroshikimate. 3-Dehydroquinate <=> 3-Dehydroshikimate + H2O (R03084, EC 4.2.1.10). Catalysed by 3-dehydroquinate dehydratase II: aroQ (ROLI_020450).
Step 4: 3-Dehydroshikimate <=> Shikimate. Shikimate + NADP+ <=> 3-Dehydroshikimate + NADPH + H+ (R02413, EC 1.1.1.25). Catalysed by shikimate dehydrogenase: aroE (ROLI_043940).
Step 5: Shikimate => Shikimate 3-phosphate. ATP + Shikimate <=> ADP + Shikimate 3-phosphate (R02412, EC 2.7.1.71). Catalysed by shikimate kinase: aroK_1 (ROLI_023540).
Step 6: Shikimate 3-phosphate <=> 5-O-(1-Carboxyvinyl)-3-phosphoshikimate. Phosphoenolpyruvate + Shikimate 3-phosphate <=> Orthophosphate + 5-O-(1-Carboxyvinyl)-3-phosphoshikimate (R03460, EC 2.5.1.19). Catalysed by 3-phosphoshikimate 1-carboxyvinyltransferase: aroA (ROLI_031990).
Step 7: 5-O-(1-Carboxyvinyl)-3-phosphoshikimate => Chorismate. 5-O-(1-Carboxyvinyl)-3-phosphoshikimate <=> Chorismate + Orthophosphate (R01714, EC 4.2.3.5). Catalysed by chorismate synthase: aroC (ROLI_005500).

Tryptophan biosynthesis, chorismate => tryptophan (module M00023, complete in this genome)
Step 1: Chorismate => Anthranilate. Chorismate + Ammonia <=> Anthranilate + Pyruvate + H2O (R00985, EC 4.1.3.27). Catalysed by anthranilate synthase component I: trpE (ROLI_018560); anthranilate synthase component II: carA_2 (ROLI_018530). Alternatively: Chorismate + L-Glutamine <=> Anthranilate + Pyruvate + L-Glutamate (R00986, EC 4.1.3.27). Catalysed by anthranilate synthase component I: trpE; anthranilate synthase component II: carA_2.
Step 2: Anthranilate <=> N-(5-Phospho-D-ribosyl)anthranilate. N-(5-Phospho-D-ribosyl)anthranilate + Diphosphate <=> Anthranilate + 5-Phospho-alpha-D-ribose 1-diphosphate (R01073, EC 2.4.2.18). Catalysed by anthranilate phosphoribosyltransferase: trpD (ROLI_018520).
Step 3: N-(5-Phospho-D-ribosyl)anthranilate <=> 1-(2-Carboxyphenylamino)-1-deoxy-D-ribulose 5-phosphate (R03509, EC 5.3.1.24). Catalysed by phosphoribosylanthranilate isomerase: trpF (ROLI_031900).
Step 4: 1-(2-Carboxyphenylamino)-1-deoxy-D-ribulose 5-phosphate <=> Indoleglycerol phosphate. 1-(2-Carboxyphenylamino)-1-deoxy-D-ribulose 5-phosphate <=> Indoleglycerol phosphate + CO2 + H2O (R03508, EC 4.1.1.48). Catalysed by indole-3-glycerol phosphate synthase: trpC (ROLI_018500).
Step 5: Indoleglycerol phosphate <=> L-Tryptophan. L-Serine + Indoleglycerol phosphate <=> L-Tryptophan + D-Glyceraldehyde 3-phosphate + H2O (R02722, EC 4.2.1.20). Catalysed by tryptophan synthase alpha chain: trpA (ROLI_031790); tryptophan synthase beta chain: trpB (ROLI_031880).

Phenylalanine biosynthesis, chorismate => phenylpyruvate => phenylalanine (module M00024, partly present)
Step 1: Chorismate <=> Prephenate (R01715, EC 5.4.99.5). Catalysed by chorismate mutase: ROLI_036650.
Step 2: Prephenate => Phenylpyruvate. Prephenate <=> Phenylpyruvate + H2O + CO2 (R01373, EC 4.2.1.51). Catalysed by prephenate dehydratase: pheA (ROLI_037180).
Step 3: Phenylpyruvate <=> L-Phenylalanine. L-Phenylalanine + 2-Oxoglutarate <=> Phenylpyruvate + L-Glutamate (R00694, EC 2.6.1.1, 2.6.1.9). Catalysed by aspartate aminotransferase: ROLI_006320; aspartate aminotransferase: tyrB (ROLI_001800); histidinol-phosphate aminotransferase: hisC_2 (ROLI_025300), hisC_3 (ROLI_035620).

Further reactions
* Prephenate <=> 3-(4-Hydroxyphenyl)pyruvate. Prephenate + NAD+ <=> 3-(4-Hydroxyphenyl)pyruvate + CO2 + NADH + H+ (R01728, EC 1.3.1.12). Catalysed by cyclohexadieny/prephenate dehydrogenase: tyrC (ROLI_035610).
* 3-(4-Hydroxyphenyl)pyruvate <=> L-Tyrosine. L-Tyrosine + 2-Oxoglutarate <=> 3-(4-Hydroxyphenyl)pyruvate + L-Glutamate (R00734, EC 2.6.1.1, 2.6.1.9). Catalysed by aspartate aminotransferase: ROLI_006320; aspartate aminotransferase: tyrB; histidinol-phosphate aminotransferase: hisC_2, hisC_3.
* L-Arogenate => L-Tyrosine. L-Arogenate + NAD+ <=> L-Tyrosine + CO2 + NADH + H+ (R00732, EC 1.3.1.43). Catalysed by cyclohexadieny/prephenate dehydrogenase: tyrC.
* L-Arogenate => L-Phenylalanine. L-Arogenate <=> L-Phenylalanine + H2O + CO2 (R00691, EC 4.2.1.51). Catalysed by prephenate dehydratase: pheA.
* Indoleglycerol phosphate <=> Indole. Indoleglycerol phosphate <=> Indole + D-Glyceraldehyde 3-phosphate (R02340, EC 4.2.1.20). Catalysed by tryptophan synthase alpha chain: trpA; tryptophan synthase beta chain: trpB.
* Indole => L-Tryptophan. L-Serine + Indole <=> L-Tryptophan + H2O (R00674, EC 4.2.1.20). Catalysed by tryptophan synthase alpha chain: trpA; tryptophan synthase beta chain: trpB.

Modules complete in this genome
* Shikimate pathway, phosphoenolpyruvate + erythrose-4P => chorismate (M00022)
* Tryptophan biosynthesis, chorismate => tryptophan (M00023)
